Pyridoxine 5'-phosphate biosynthesis in Amycolatopsis rifamycinica

Class: Cofactor biosynthesis. Proteins placed by automatic annotation (unreviewed entries).

Sub-pathway: pyridoxine 5'-phosphate from D-erythrose 4-phosphate
Step 3 of 5: phosphoserine transaminase (EC 2.6.1.52). Genes: serC (DV20_03730, A0A066U941)
  O-phospho-L-serine + 2-oxoglutarate = 3-phosphooxypyruvate + L-glutamate [RHEA:14329]
  4-(phosphooxy)-L-threonine + 2-oxoglutarate = (R)-3-hydroxy-2-oxo-4-phosphooxybutanoate + L-glutamate [RHEA:16573]
